Organism: Mycolicibacterium fluoranthenivorans. Proteins placed by automatic annotation (unreviewed entries).

Member: UDP-glucose--hexose-1-phosphate uridylyltransferase (EC 2.7.7.12). Genes: FHU31_006078 (A0A7X5U610)
  alpha-D-galactose 1-phosphate + UDP-alpha-D-glucose = alpha-D-glucose 1-phosphate + UDP-alpha-D-galactose [RHEA:13989]

Pathway: galactose metabolism (carbohydrate metabolism) in Mycolicibacterium fluoranthenivorans.
